A KEGG organism pathway
Organism: Candidatus Schneideria nysicola (Prokaryotes > Bacteria > Enterobacteria > Schneideria)
Derived from the reference map by orthology, which does not show that the pathway is active here.

Reactions:
Enzyme N6-(dihydrolipoyl)lysine => Enzyme N6-(lipoyl)lysine. Enzyme N6-(dihydrolipoyl)lysine + NAD+ <=> Enzyme N6-(lipoyl)lysine + NADH + H+ (R07618, EC 1.8.1.4). Catalysed by dihydrolipoyl dehydrogenase: lpdA (KEC38_01740).

This pathway is Valine, leucine and isoleucine degradation - Candidatus Schneideria nysicola.
KEGG pathway sny00280
Class: Metabolism > Amino acid metabolism
